Pathway: Propanoate metabolism - Aeromicrobium yanjiei
KEGG pathway aef00640
Organism: Aeromicrobium yanjiei (Prokaryotes > Bacteria > Actinomycetota > Aeromicrobium)
Projected from a reference pathway through KEGG orthologs, so not all of it need apply to this organism.
Class: Metabolism > Carbohydrate metabolism

## Propanoyl-CoA metabolism, propanoyl-CoA => succinyl-CoA (module M00741, complete in this genome)
1) Propanoyl-CoA => (S)-Methylmalonyl-CoA. ATP + Propanoyl-CoA + HCO3- <=> ADP + Orthophosphate + (S)-Methylmalonyl-CoA (R01859, EC 6.4.1.3). Catalysed by acetyl-CoA/propionyl-CoA/long-chain acyl-CoA carboxylase, biotin carboxylase, biotin carboxyl carrier protein: GEV26_00520, GEV26_03445; propionyl-CoA/long-chain acyl-CoA carboxylase carboxyl transferase subunit: GEV26_03500; acyl-CoA carboxylase epsilon subunit: GEV26_03495.
2) (S)-Methylmalonyl-CoA <=> (R)-Methylmalonyl-CoA. (R)-Methylmalonyl-CoA <=> (S)-Methylmalonyl-CoA (R02765, EC 5.1.99.1). Catalysed by methylmalonyl-CoA/ethylmalonyl-CoA epimerase: mce (GEV26_12400).
3) (R)-Methylmalonyl-CoA <=> Succinyl-CoA (R00833, EC 5.4.99.2). Catalysed by methylmalonyl-CoA mutase: scpA (GEV26_14265), GEV26_14270.

## Further reactions
Propanoyl-CoA <=> Propenoyl-CoA. Propanoyl-CoA + Oxygen <=> Propenoyl-CoA + Hydrogen peroxide (R12356, EC 1.3.3.6). Catalysed by acyl-CoA oxidase: GEV26_16325.
Propenoyl-CoA <=> 3-Hydroxypropionyl-CoA. 3-Hydroxypropionyl-CoA <=> Propenoyl-CoA + H2O (R03045, EC 4.2.1.17). Catalysed by enoyl-CoA hydratase: GEV26_04320, GEV26_02535, GEV26_12355; 3-hydroxyacyl-CoA dehydrogenase / enoyl-CoA hydratase / 3-hydroxybutyryl-CoA epimerase: GEV26_17445.
3-Oxopropanoate => Acetyl-CoA. 3-Oxopropanoate + CoA + NAD+ <=> Acetyl-CoA + CO2 + NADH + H+ (R00705, EC 1.2.1.18, 1.2.1.27). Catalysed by malonate-semialdehyde dehydrogenase (acetylating) / methylmalonate-semialdehyde dehydrogenase: mmsA (GEV26_01135), mmsA (GEV26_03940), mmsA (GEV26_05195).
3-Oxopropanoate => Acetyl-CoA. 3-Oxopropanoate + CoA + NADP+ <=> Acetyl-CoA + CO2 + NADPH + H+ (R00706, EC 1.2.1.18). Catalysed by malonate-semialdehyde dehydrogenase (acetylating) / methylmalonate-semialdehyde dehydrogenase: mmsA.
Propanoyl-CoA <=> Propionyladenylate. Propionyladenylate + CoA <=> AMP + Propanoyl-CoA (R00926, EC 6.2.1.1). Catalysed by acetyl-CoA synthetase: acs (GEV26_01595).
Propionyladenylate <=> Propanoate. ATP + Propanoate <=> Diphosphate + Propionyladenylate (R01354, EC 6.2.1.1). Catalysed by acetyl-CoA synthetase: acs.
Propanoate <=> Propanoyl-CoA. ATP + Propanoate + CoA <=> ADP + Orthophosphate + Propanoyl-CoA (R00920, EC 6.2.1.13). Catalysed by acetate---CoA ligase (ADP-forming): GEV26_02540, GEV26_00870.
Thiamin diphosphate + 2-Oxobutanoate => 2-(alpha-Hydroxypropyl)thiamine diphosphate. 2-Oxobutanoate + Thiamin diphosphate <=> 2-(alpha-Hydroxypropyl)thiamine diphosphate + CO2 (R10996, EC 1.2.4.4). Catalysed by 2-oxoisovalerate dehydrogenase E1 component subunit alpha: pdhA (GEV26_16610), pdhA (GEV26_17005); 2-oxoisovalerate dehydrogenase E1 component subunit beta: GEV26_16605, GEV26_17000.
2-(alpha-Hydroxypropyl)thiamine diphosphate + Enzyme N6-(lipoyl)lysine <=> Enzyme N6-(S-propyldihydrolipoyl)lysine + Thiamin diphosphate (R10997, EC 1.2.4.4). Catalysed by 2-oxoisovalerate dehydrogenase E1 component subunit alpha: pdhA; 2-oxoisovalerate dehydrogenase E1 component subunit beta: GEV26_16605, GEV26_17000.
Enzyme N6-(S-propyldihydrolipoyl)lysine => Enzyme N6-(dihydrolipoyl)lysine + Propanoyl-CoA. Propanoyl-CoA + Enzyme N6-(dihydrolipoyl)lysine <=> CoA + Enzyme N6-(S-propyldihydrolipoyl)lysine (R10998, EC 2.3.1.168). Catalysed by 2-oxoisovalerate dehydrogenase E2 component (dihydrolipoyl transacylase): GEV26_16600, GEV26_16995.
Enzyme N6-(dihydrolipoyl)lysine => Enzyme N6-(lipoyl)lysine. Enzyme N6-(dihydrolipoyl)lysine + NAD+ <=> Enzyme N6-(lipoyl)lysine + NADH + H+ (R07618, EC 1.8.1.4). Catalysed by dihydrolipoyl dehydrogenase: lpdA (GEV26_06620).
beta-Alanine <=> 3-Oxopropanoate. beta-Alanine + 2-Oxoglutarate <=> 3-Oxopropanoate + L-Glutamate (R00908, EC 2.6.1.19). Catalysed by 4-aminobutyrate aminotransferase / (S)-3-amino-2-methylpropionate transaminase / 5-aminovalerate transaminase: gabT (GEV26_01035).
Acetyl-CoA => Malonyl-CoA. ATP + Acetyl-CoA + HCO3- <=> ADP + Orthophosphate + Malonyl-CoA (R00742, EC 6.4.1.2). Catalysed by acetyl-CoA carboxylase biotin carboxyl carrier protein: GEV26_05040; acetyl-CoA/propionyl-CoA/long-chain acyl-CoA carboxylase, biotin carboxylase, biotin carboxyl carrier protein: GEV26_00520, GEV26_03445.
(S)-Methylmalonate semialdehyde => Propanoyl-CoA. (S)-Methylmalonate semialdehyde + CoA + NAD+ <=> Propanoyl-CoA + CO2 + NADH + H+ (R00935, EC 1.2.1.27). Catalysed by malonate-semialdehyde dehydrogenase (acetylating) / methylmalonate-semialdehyde dehydrogenase: mmsA.
Succinate <=> Succinyl-CoA. ATP + Succinate + CoA <=> ADP + Orthophosphate + Succinyl-CoA (R00405, EC 6.2.1.5). Catalysed by succinyl-CoA synthetase alpha subunit: sucD (GEV26_14495); succinyl-CoA synthetase beta subunit: sucC (GEV26_14500).

## Modules complete in this genome
Propanoyl-CoA metabolism, propanoyl-CoA => succinyl-CoA (M00741)
